Glycolysis in Geitlerinema PCC 7407

Genome GCF_000317045.1 (Cyanobacteriota); 12 of 18 orthologous groups present.

- Glk, Glucokinase (COG0837; EC 2.7.1.2): GEI7407_RS04635 (WP_015170971.1, 352 aa)
- Pgi, Glucose-6-phosphate isomerase (COG0166; EC 5.3.1.9): GEI7407_RS07140 (WP_015171468.1, 528 aa)
- PfkA, 6-phosphofructokinase, ATP- or PPi-dependent (COG0205; EC 2.7.1.11;EC 2.7.1.90): GEI7407_RS10550 (WP_015172143.1, 376 aa)
- RbsK, 6-phosphofructokinase, ribokinase family (COG0524; EC 2.7.1.11): GEI7407_RS01720 (WP_015170405.1, 335 aa), GEI7407_RS15435 (WP_015173136.1, 295 aa), GEI7407_RS18295 (WP_015173703.1, 307 aa)
- Fba, Fructose bisphosphate aldolase, class II (COG0191; EC 4.1.2.13): GEI7407_RS06255 (WP_015171291.1, 359 aa)
- TpiA, Triosephosphate isomerase (COG0149; EC 5.3.1.1): GEI7407_RS14515 (WP_015172953.1, 241 aa)
- GapA, Glyceraldehyde-3-phosphate dehydrogenase (COG0057; EC 1.2.1.12): GEI7407_RS13200 (WP_015172689.1, 337 aa)
- Pgk, 3-phosphoglycerate kinase (COG0126; EC 2.7.2.3): GEI7407_RS17430 (WP_015173530.1, 401 aa)
- GpmA, Phosphoglycerate mutase, BPG-dependent (COG0588; EC 5.4.2.11): GEI7407_RS12240 (WP_015172498.1, 230 aa)
- GpmI, Phosphoglycerate mutase, BPG-independent (COG0696; EC 5.4.2.12): GEI7407_RS02945 (WP_015170637.1, 532 aa)
- Eno, Enolase (COG0148; EC 4.2.1.11): GEI7407_RS18000 (WP_015173646.1, 432 aa)
- PykF, Pyruvate kinase (COG0469; EC 2.7.1.40): GEI7407_RS02065 (WP_015170465.1, 478 aa), GEI7407_RS05450 (WP_015171135.1, 594 aa)
Not found in this genome: Hxk (COG5026), OxdD (COG2140), Pfk2 (COG4809), Fba1 (COG3588), FbaB (COG1830), ApgM (COG3635)
